Organism: Origma solitaria. Proteins placed by automatic annotation (unreviewed entries).

Member: hyaluronan synthase (EC 2.4.1.212). Genes: Has2 (ORISOL_R05287, A0A7K6CXE0)
  [hyaluronan](n) + UDP-N-acetyl-alpha-D-glucosamine = N-acetyl-beta-D-glucosaminyl-(1->4)-[hyaluronan](n) + UDP + H(+) [RHEA:20465]
  N-acetyl-beta-D-glucosaminyl-(1->4)-[hyaluronan](n) + UDP-alpha-D-glucuronate = [hyaluronan](n+1) + UDP + H(+) [RHEA:12528]

Pathway: hyaluronan biosynthesis (glycan biosynthesis) in Origma solitaria.
